Oxidative Phosphorylation in Bacillus manliponensis JCM 15802
Subsystem of EMBL GEMs Bacillus manliponensis JCM 15802, a genome-scale metabolic model of Bacillus manliponensis JCM 15802. It holds 11 reactions and 18 genes.
The model file names no subsystems; reactions are grouped by the subsystem or pathway that their identifiers have in BiGG, VMH, KEGG or MetaCyc, so a group may be only a fragment of its pathway.

1. Calcium transport via ABC system (CA2abc), EC 3.6.3.8
   ATP [cytosol] + H2O [cytosol] + Calcium [extracellular space] → ADP [cytosol] + Calcium [cytosol] + H+ [cytosol] + Phosphate [cytosol]
   Genes: WP_034641892.1

2. L-Lactate dehydrogenase (ubiquinone) (L_LACD2), EC 1.1.2.3
   L-Lactate + Ubiquinone-8 → Pyruvate + Ubiquinol-8  (cytosol)
   Genes: WP_034637802.1 and WP_034637806.1 and WP_034637809.1

3. NADH dehydrogenase (ubiquinone-8 ) (NADH5)
   H+ + NADH + Ubiquinone-8 → NAD+ + Ubiquinol-8  (cytosol)
   Genes: WP_034635605.1

4. NADPH Quinone Reductase (Ubiquinone-8) (NADPHQR2)
   H+ + NADPH + Ubiquinone-8 → NADP+ + Ubiquinol-8  (cytosol)
   Genes: WP_034638000.1 or WP_034642406.1

5. NADPH Quinone Reductase (2-Demethylmenaquinone-8) (NADPHQR4)
   2-Demethylmenaquinone 8 + H+ + NADPH → 2-Demethylmenaquinol 8 + NADP+  (cytosol)
   Genes: WP_034642406.1

6. NAD transhydrogenase (NADTRHD), EC 1.6.1.3
   NAD+ + NADPH → NADH + NADP+  (cytosol)
   Genes: WP_034640923.1

7. Nitrate reductase (Ubiquinol-8) (NO3R1)
   2 H+ [cytosol] + Nitrate [cytosol] + Ubiquinol-8 [cytosol] → H2O [cytosol] + Nitrite [cytosol] + Ubiquinone-8 [cytosol] + 2 H+ [extracellular space]

8. Thioredoxin reductase (NADPH) (TRDR), EC 1.8.1.9
   H+ + NADPH + Oxidized thioredoxin → NADP+ + Reduced thioredoxin  (cytosol)
   Genes: WP_034635044.1 or WP_034636650.1 or WP_034637168.1 or WP_034639061.1 or WP_034639077.1 or WP_034639289.1 or WP_034640028.1 or WP_034641339.1 or WP_034642357.1 or WP_051758977.1 or (WP_034637168.1 and WP_051758977.1) or (WP_034640028.1 and WP_051758977.1)

9. L-Lactate dehydrogenase (menaquinone) (L_LACD3), EC 1.1.2.3
   L-Lactate + Menaquinone 8 → Menaquinol 8 + Pyruvate  (cytosol)
   Genes: WP_034637802.1 and WP_034637806.1 and WP_034637809.1

10. Nitrate reductase (Menaquinol-8) (NO3R2)
   2 H+ [cytosol] + Menaquinol 8 [cytosol] + Nitrate [cytosol] → H2O [cytosol] + Menaquinone 8 [cytosol] + Nitrite [cytosol] + 2 H+ [extracellular space]

11. NADPH Quinone Reductase (Menaquinone-8) (NADPHQR3)
   H+ + Menaquinone 8 + NADPH → Menaquinol 8 + NADP+  (cytosol)
   Genes: WP_034642406.1